Tetrahydrofolylpolyglutamate biosynthesis in Phytophthora megakarya

Class: Cofactor biosynthesis. Proteins placed by automatic annotation (unreviewed entries).

Member: tetrahydrofolate synthase (EC 6.3.2.17). Genes: PHMEG_00027568 (A0A225V6V8)
  (6S)-5,6,7,8-tetrahydrofolyl-(gamma-L-Glu)(n) + L-glutamate + ATP = (6S)-5,6,7,8-tetrahydrofolyl-(gamma-L-Glu)(n+1) + ADP + phosphate + H(+) [RHEA:10580]
